Carotenoid biosynthesis in Cupriavidus pinatubonensis (strain JMP134 / LMG 1197)
Subsystem of Path2Models BMID000000141901, a genome-scale metabolic model of Cupriavidus pinatubonensis (strain JMP134 / LMG 1197). It holds 4 reactions and 6 genes.
The model assigns no subsystems; reactions are grouped by the KEGG pathway of their KEGG reaction, so a group may be only a fragment of its pathway. Arrows are two-way because the pipeline did not curate directions.

reaction | equation | compartment | EC | gene rule | PMID
Geranylgeranyl-diphosphate:geranylgeranyl-diphosphate geranylgeranyltransferase | 2 Geranylgeranyl diphosphate ⇌ diphosphate(3-) + (1R,2R,3R)-prephytoene diphosphate | intracellular | 2.5.1.32, 2.5.1.99 | Reut_A1371 or Reut_B4953 | -
prephytoene diphosphate:geranylgeranyl-diphosphate geranylgeranyltransferase | diphosphate(3-) + 15-cis-phytoene ⇌ (1R,2R,3R)-prephytoene diphosphate | intracellular | 2.5.1.32 | Reut_A1371 or Reut_B4953 or MetaCyc_GIW3_5030_MONOMER or MetaCyc_GIW3_1385_MONOMER | -
prephytoene diphosphate:geranylgeranyl-diphosphate geranylgeranyltransferase | diphosphate(3-) + all-trans-phytoene ⇌ (1R,2R,3R)-prephytoene diphosphate | intracellular | 2.5.1.32, 2.5.1.99 | Reut_A1371 or Reut_B4953 or MetaCyc_GIW3_5030_MONOMER or MetaCyc_GIW3_1385_MONOMER | -
farnesyl-diphosphate:farnesyl-diphosphate farnesyltransferase | 2 Farnesyl diphosphate ⇌ diphosphate(3-) + presqualene diphosphate | intracellular | 2.5.1.-, 2.5.1.103, 2.5.1.21, 2.5.1.96 | Reut_A3084 or MetaCyc_GIW3_5030_MONOMER or MetaCyc_GIW3_1385_MONOMER or MetaCyc_GIW3_3137_MONOMER | -